Type X secretion system in Neotabrizicola shimadae N10

Genome GCF_019623905.1 (Alphaproteobacteria); 1 of 6 orthologous groups present.

- ZliS, Type X secretion system component, combines lysozyme-like N-acetylmuramidase GH108 and peptidoglycan hydrolase domains (COG3926): JO391_RS12875 (WP_220660882.1, 199 aa)
Not found in this genome: ChiW (COG6077), ChiX (COG6078), ChiY (COG6079), ChiZ (COG6080), LydA (COG6081)
